MCTS1
Organism: Homo sapiens

Predicted complexes listed under this subunit:
- MCTS1, POFUT2 [hu.MAP2]
- DENR, DOCK11, MCTS1 [hu.MAP3]
- DENR, NLRX1, MCTS1 [Havugimana2012]
- DENR, DOCK11, MCTS1, POFUT2 [hu.MAP2]